Organism: Piedraia hortae CBS 480.64. Proteins placed by automatic annotation (unreviewed entries).

Sub-pathway: protoheme from protoporphyrin-IX
Step 1 of 1: protoporphyrin ferrochelatase (EC 4.98.1.1). Genes: K470DRAFT_256070 (A0A6A7C4C1)
  heme b + 2 H(+) = protoporphyrin IX + Fe(2+) [RHEA:22584]

Pathway: protoheme biosynthesis (porphyrin-containing compound metabolism) in Piedraia hortae CBS 480.64.
